Plant reproduction > fertilization > pollen tube guidance
Arabidopsis thaliana, MapMan bin assignment (MapMan store resource 532)

Identifier: 28.3.1
Parent bin: Plant reproduction > fertilization
Child terms with annotated genes: Plant reproduction > fertilization > pollen tube guidance > regulatory protein (GEX3) (1); Plant reproduction > fertilization > pollen tube guidance > regulatory protein (MLO) (5)

Plant reproduction > fertilization > pollen tube guidance > regulatory protein (GEX3) (1):
- GEX3 (gamete-expressed 3)

Plant reproduction > fertilization > pollen tube guidance > regulatory protein (MLO) (5):
MLO8 MLO7 MLO10 MLO5 MLO9
